Vesicle trafficking > post-Golgi trafficking > vesicle tethering > Golgin-mediated tethering > golgin (GC1)
Avicennia marina, MapMan bin assignment (PLAZA 5.0)

Identifier: 22.3.4.10.3
Parent bin: Vesicle trafficking > post-Golgi trafficking > vesicle tethering > Golgin-mediated tethering

Genes assigned to this bin (1):
- MSTRG.26380
